Pathway: Glycerolipid metabolism - Klebsiella variicola DSM 15968
KEGG pathway kvq00561
Organism: Klebsiella variicola DSM 15968 (Prokaryotes > Bacteria > Enterobacteria > Klebsiella)
Genes are placed on KEGG's reference pathway by orthology. The organism may not use every step.
Class: Metabolism > Lipid metabolism

[Reactions]
  sn-Glycerol 3-phosphate => 1-Acyl-sn-glycerol 3-phosphate. sn-Glycerol 3-phosphate + Acyl-CoA <=> 1-Acyl-sn-glycerol 3-phosphate + CoA (R00851, EC 2.3.1.15). Catalysed by glycerol-3-phosphate O-acyltransferase: SP68_16255.
  1-Acyl-sn-glycerol 3-phosphate => Phosphatidate. Phosphatidate + CoA <=> 1-Acyl-sn-glycerol 3-phosphate + Acyl-CoA (R02241, EC 2.3.1.51). Catalysed by 1-acyl-sn-glycerol-3-phosphate acyltransferase: SP68_11235.
  Glycerol => sn-Glycerol 3-phosphate. ATP + Glycerol <=> ADP + sn-Glycerol 3-phosphate (R00847, EC 2.7.1.30). Catalysed by glycerol kinase: SP68_14250, SP68_21530.
  Acyl phosphate + sn-Glycerol 3-phosphate => 1-Acyl-sn-glycerol 3-phosphate. Acyl phosphate + sn-Glycerol 3-phosphate <=> 1-Acyl-sn-glycerol 3-phosphate + Orthophosphate (R12241, EC 2.3.1.275). Catalysed by acyl phosphate:glycerol-3-phosphate acyltransferase: SP68_11375.
  1,2-Diacyl-sn-glycerol => Phosphatidate. ATP + 1,2-Diacyl-sn-glycerol <=> ADP + Phosphatidate (R02240, EC 2.7.1.107). Catalysed by diacylglycerol kinase (ATP): SP68_16260.
  Digalactosyl-diacylglycerol => 1,2-Diacyl-3-beta-D-galactosyl-sn-glycerol. Digalactosyl-diacylglycerol + H2O <=> 1,2-Diacyl-3-beta-D-galactosyl-sn-glycerol + D-Galactose (R04470, EC 3.2.1.22). Catalysed by alpha-galactosidase: SP68_16650; alpha-galactosidase: SP68_15155.
  Glycerol <=> Glycerone. Glycerol + NAD+ <=> Glycerone + NADH + H+ (R01034, EC 1.1.1.6). Catalysed by glycerol dehydrogenase: gldA (SP68_11620), gldA (SP68_15330).
  Glycerone => Glycerone phosphate. ATP + Glycerone <=> ADP + Glycerone phosphate (R01011, EC 2.7.1.29). Catalysed by glycerone kinase: SP68_11640.
  Glycerone => Glycerone phosphate. Phosphoenolpyruvate + Glycerone <=> Pyruvate + Glycerone phosphate (R01012, EC 2.7.1.121). Catalysed by phosphoenolpyruvate---glycerone phosphotransferase subunit DhaK: SP68_11625; phosphoenolpyruvate---glycerone phosphotransferase subunit DhaL: SP68_11630; phosphoenolpyruvate---glycerone phosphotransferase subunit DhaM: SP68_11635.
  D-Glyceraldehyde <=> D-Glycerate. D-Glyceraldehyde + NAD+ + H2O <=> D-Glycerate + NADH + H+ (R01752, EC 1.2.1.3). Catalysed by aldehyde dehydrogenase (NAD+): SP68_08255.
  D-Glycerate => 2-Phospho-D-glycerate. D-Glycerate + ATP <=> 2-Phospho-D-glycerate + ADP (R08572, EC 2.7.1.165). Catalysed by glycerate 2-kinase: SP68_09830, SP68_11835; glycerate 2-kinase: SP68_25300.
  Glycerol <=> D-Glyceraldehyde. Glycerol + NADP+ <=> D-Glyceraldehyde + NADPH + H+ (R01041, EC 1.1.1.2). Catalysed by alcohol dehydrogenase (NADP+): SP68_14345.
  Glycerol => 3-Hydroxypropanal. Glycerol <=> 3-Hydroxypropanal + H2O (R01047, EC 4.2.1.30). Catalysed by glycerol dehydratase large subunit: pduC (SP68_11590); glycerol dehydratase medium subunit: SP68_11585; glycerol dehydratase small subunit: SP68_11580.
  3-Hydroxypropanal => Propane-1,3-diol. Propane-1,3-diol + NAD+ <=> 3-Hydroxypropanal + NADH + H+ (R03119, EC 1.1.1.202). Catalysed by 1,3-propanediol dehydrogenase: SP68_11600.
  Acyl-[acyl-carrier protein] => Acyl phosphate. Acyl-[acyl-carrier protein] + Orthophosphate <=> Acyl phosphate + Acyl-carrier protein (R12240, EC 2.3.1.274). Catalysed by phosphate acyltransferase: SP68_23980.

[Compounds on the reference map, across all species]
UDP-glucose; Acyl-CoA; sn-Glycerol 3-phosphate; D-Glucose 1-phosphate; Glycerone phosphate; Glycerol; Fatty acid; Acyl-[acyl-carrier protein]; Glycerone; 3-Phospho-D-glycerate; D-Glycerate; Phosphatidate; Triacylglycerol; D-Glyceraldehyde; 2-Phospho-D-glycerate; 1,2-Diacyl-sn-glycerol; 1-Acyl-sn-glycerol 3-phosphate; 3-Hydroxypropanal; 1-Acylglycerol; Acyl phosphate; Propane-1,3-diol; 1,2-Diacyl-3-beta-D-galactosyl-sn-glycerol; 3-D-Glucosyl-1,2-diacylglycerol; 2-Acyl-3-O-(beta-D-galactosyl)-sn-glycerol; 1,2-Diacyl-3-[3-(alpha-D-N-acetylneuraminyl)-beta-D-galactosyl]-sn-glycerol; 3-beta-D-Galactosyl-sn-glycerol; Digalactosyl-diacylglycerol; Acyl1-monogalactosyl-diacylglycerol; Diglucosyldiacylglycerol; Glycerophosphoglycoglycerolipid; Lipoteichoic acid; 1,2-Diacyl-3-alpha-D-glucosyl-sn-glycerol; alpha-Kojibiosyldiacylglycerol; UDP-6-sulfoquinovose; Sulfoquinovosyldiacylglycerol; Glycerophosphoglycoglycerolipid; Lipoteichoic acid; 1,2-Diacyl-3-O-[beta-D-galactosyl-(1->6)-beta-D-galactosyl]-sn-glycerol

[Related pathways]
  Glycolysis / Gluconeogenesis; Fatty acid degradation; Glycerophospholipid metabolism
